A KEGG organism pathway
Organism: Aotus nancymaae (Ma's night monkey) (Eukaryotes > Animals > Mammals > Primates)
The steps and any description are KEGG's general ones. This genome's genes are matched to them by orthology.

Interactions and regulation (reference wiring, genes placed by orthology):
FABP2 binds Fatty acid.
FABP1 binds Fatty acid.

Genes:
ACAT2 (105716566): acetyl-CoA C-acetyltransferase [K00626; EC 2.3.1.9]
ACAT1 (105732493): acetyl-CoA C-acetyltransferase [K00626; EC 2.3.1.9]
PLA2G12A (105706279): secretory phospholipase A2 [K01047; EC 3.1.1.4]
PLA2G2F (105708417): secretory phospholipase A2 [K01047; EC 3.1.1.4]
PLA2G2A (105708624): secretory phospholipase A2 [K01047; EC 3.1.1.4]
PLA2G5 (105708634): secretory phospholipase A2 [K01047; EC 3.1.1.4]
PLA2G2E (105708647): secretory phospholipase A2 [K01047; EC 3.1.1.4]
PLA2G2D (105708970): secretory phospholipase A2 [K01047; EC 3.1.1.4]
105717841: secretory phospholipase A2 [K01047; EC 3.1.1.4]
PLA2G12B (105722625): secretory phospholipase A2 [K01047; EC 3.1.1.4]
PLA2G1B (105728898): secretory phospholipase A2 [K01047; EC 3.1.1.4]
PLA2G3 (105730269): secretory phospholipase A2 [K01047; EC 3.1.1.4]
PLPP2 (105709354): phospholipid phosphatase [K01080; EC 3.1.3.4, 3.1.3.113, 3.1.3.114, 3.1.3.115]
PLPP3 (105710363): phospholipid phosphatase [K01080; EC 3.1.3.4, 3.1.3.113, 3.1.3.114, 3.1.3.115]
PLPP1 (105720664): phospholipid phosphatase [K01080; EC 3.1.3.4, 3.1.3.113, 3.1.3.114, 3.1.3.115]
ABCA1 (105707937): (RefSeq) phospholipid-transporting ATPase ABCA1 isoform X1 [K05641]
ABCG5 (105716062): (RefSeq) ATP-binding cassette sub-family G member 5 isoform X1 [K05683]
ABCG8 (105716102): (RefSeq) ATP-binding cassette sub-family G member 8 isoform X1 [K05684]
CD36 (105726940): (RefSeq) platelet glycoprotein 4 [K06259]
SLC27A1 (105711033): (RefSeq) long-chain fatty acid transport protein 1 [K08745; EC 6.2.1.-]
SLC27A4 (105721150): (RefSeq) long-chain fatty acid transport protein 4 [K08745; EC 6.2.1.-]
FABP1 (105731272): fatty acid-binding protein 1, liver [K08750]
FABP2 (105731310): fatty acid-binding protein 2, intestinal [K08751]
APOA1 (105729579): apolipoprotein A-I [K08757]
APOA4 (105729581): apolipoprotein A-IV [K08760]
DGAT1 (105731485): diacylglycerol O-acyltransferase 1 [K11155; EC 2.3.1.20, 2.3.1.75, 2.3.1.76]
DGAT2 (105729008): diacylglycerol O-acyltransferase 2 [K11160; EC 2.3.1.20, 2.3.1.75]
CEL (105721008): bile salt-stimulated lipase [K12298; EC 3.1.1.3, 3.1.1.13]
AGPAT1 (105706386): lysophosphatidate acyltransferase [K13509; EC 2.3.1.51]
AGPAT2 (135270537): lysophosphatidate acyltransferase [K13509; EC 2.3.1.51]
SCARB1 (105713436): (RefSeq) scavenger receptor class B member 1 isoform X1 [K13885]
105714143: pancreatic triacylglycerol lipase [K14073; EC 3.1.1.3]
105714192: pancreatic lipase-related protein 1 [K14074; EC 3.1.1.3]
105714172: pancreatic lipase-related protein 2 [K14075; EC 3.1.1.3]
LIPF (105718900): gastric triacylglycerol lipase [K14452; EC 3.1.1.3]
GOT2 (105713997): aspartate aminotransferase, mitochondrial [K14455; EC 2.6.1.1]
135274908: aspartate aminotransferase, mitochondrial [K14455; EC 2.6.1.1]
MOGAT3 (105714874): 2-acylglycerol O-acyltransferase 3 [K14456; EC 2.3.1.20, 2.3.1.22]
MOGAT2 (105729057): 2-acylglycerol O-acyltransferase 2 [K14457; EC 2.3.1.22]
CLPS (105723492): colipase [K14460]
NPC1L1 (135270726): (RefSeq) NPC1-like intracellular cholesterol transporter 1 isoform X1 [K14461]
135271857: NPC1-like intracellular cholesterol transporter 1 isoform X1 [K14461]
135273080: NPC1-like intracellular cholesterol transporter 1 isoform X1 [K14461]
APOB (105717921): apolipoprotein B [K14462]

Name of this pathway: Fat digestion and absorption - Aotus nancymaae (Ma's night monkey)
KEGG pathway anan04975
Class: Organismal Systems > Digestive system
